A KEGG organism pathway
Organism: Pasteurella canis (Prokaryotes > Bacteria > other Gammaproteobacteria > Pasteurella)
The steps and any description are KEGG's general ones. This genome's genes are matched to them by orthology.

Reaction sequence 1:
Step 1: Pyruvate => (S)-2-Acetolactate. (S)-2-Acetolactate + CO2 <=> 2 Pyruvate (R00226, EC 2.2.1.6). Catalysed by acetolactate synthase I/II/III large subunit: K7G93_000933, ilvG (K7G93_001826); acetolactate synthase I/III small subunit: ilvN (K7G93_000932); acetolactate synthase II small subunit: ilvM (K7G93_001825).
Step 2: (S)-2-Acetolactate <=> 3-Hydroxy-3-methyl-2-oxobutanoic acid (R05071, EC 1.1.1.86). Catalysed by ketol-acid reductoisomerase: ilvC (K7G93_001872).
Step 3: 3-Hydroxy-3-methyl-2-oxobutanoic acid <=> (R)-2,3-Dihydroxy-3-methylbutanoate. (R)-2,3-Dihydroxy-3-methylbutanoate + NADP+ <=> 3-Hydroxy-3-methyl-2-oxobutanoic acid + NADPH + H+ (R04440, EC 1.1.1.86). Catalysed by ketol-acid reductoisomerase: ilvC.
  Alternative to steps 2-3: (S)-2-Acetolactate => (R)-2,3-Dihydroxy-3-methylbutanoate. (R)-2,3-Dihydroxy-3-methylbutanoate + NADP+ <=> (S)-2-Acetolactate + NADPH + H+ (R04439, EC 1.1.1.86). Catalysed by ketol-acid reductoisomerase: ilvC.
Step 4: (R)-2,3-Dihydroxy-3-methylbutanoate => 3-Methyl-2-oxobutanoic acid. (R)-2,3-Dihydroxy-3-methylbutanoate <=> 3-Methyl-2-oxobutanoic acid + H2O (R04441, EC 4.2.1.9). Catalysed by dihydroxy-acid dehydratase: ilvD (K7G93_001821).
Step 5: 3-Methyl-2-oxobutanoic acid => L-Valine. L-Valine + 2-Oxoglutarate <=> 3-Methyl-2-oxobutanoic acid + L-Glutamate (R01214, EC 2.6.1.42). Catalysed by branched-chain amino acid aminotransferase: K7G93_000648.
Step 6: New starting compound: 2-Oxobutanoate => (S)-2-Aceto-2-hydroxybutanoate. Pyruvate + 2-Oxobutanoate <=> (S)-2-Aceto-2-hydroxybutanoate + CO2 (R08648, EC 2.2.1.6). Catalysed by acetolactate synthase I/II/III large subunit: K7G93_000933, ilvG; acetolactate synthase I/III small subunit: ilvN; acetolactate synthase II small subunit: ilvM.
Step 7: (S)-2-Aceto-2-hydroxybutanoate <=> (R)-3-Hydroxy-3-methyl-2-oxopentanoate (R05069, EC 1.1.1.86). Catalysed by ketol-acid reductoisomerase: ilvC.
Step 8: (R)-3-Hydroxy-3-methyl-2-oxopentanoate <=> (R)-2,3-Dihydroxy-3-methylpentanoate. (R)-2,3-Dihydroxy-3-methylpentanoate + NADP+ <=> (R)-3-Hydroxy-3-methyl-2-oxopentanoate + NADPH + H+ (R05068, EC 1.1.1.86). Catalysed by ketol-acid reductoisomerase: ilvC.
Step 9: (R)-2,3-Dihydroxy-3-methylpentanoate => (S)-3-Methyl-2-oxopentanoic acid. (R)-2,3-Dihydroxy-3-methylpentanoate <=> (S)-3-Methyl-2-oxopentanoic acid + H2O (R05070, EC 4.2.1.9). Catalysed by dihydroxy-acid dehydratase: ilvD.
Step 10: (S)-3-Methyl-2-oxopentanoic acid => L-Isoleucine. L-Isoleucine + 2-Oxoglutarate <=> (S)-3-Methyl-2-oxopentanoic acid + L-Glutamate (R02199, EC 2.6.1.42). Catalysed by branched-chain amino acid aminotransferase: K7G93_000648.

Reaction sequence 2:
Step 1: 3-Methyl-2-oxobutanoic acid + Acetyl-CoA => alpha-Isopropylmalate. alpha-Isopropylmalate + CoA <=> Acetyl-CoA + 3-Methyl-2-oxobutanoic acid + H2O (R01213, EC 2.3.3.13). Catalysed by 2-isopropylmalate synthase: leuA (K7G93_001307).
Step 2: alpha-Isopropylmalate <=> (2R,3S)-3-Isopropylmalate. alpha-Isopropylmalate <=> 2-Isopropylmaleate + H2O (R03968, EC 4.2.1.33). Catalysed by 3-isopropylmalate/(R)-2-methylmalate dehydratase large subunit: leuC (K7G93_001309); 3-isopropylmalate/(R)-2-methylmalate dehydratase small subunit: leuD (K7G93_001310). Then: (2R,3S)-3-Isopropylmalate <=> 2-Isopropylmaleate + H2O (R04001, EC 4.2.1.33). Catalysed by 3-isopropylmalate/(R)-2-methylmalate dehydratase large subunit: leuC; 3-isopropylmalate/(R)-2-methylmalate dehydratase small subunit: leuD.
Step 3: (2R,3S)-3-Isopropylmalate => 4-Methyl-2-oxopentanoate. (2R,3S)-3-Isopropylmalate + NAD+ <=> (2S)-2-Isopropyl-3-oxosuccinate + NADH + H+ (R04426, EC 1.1.1.85). Catalysed by 3-isopropylmalate dehydrogenase: leuB (K7G93_001308). Then: 4-Methyl-2-oxopentanoate + CO2 <=> (2S)-2-Isopropyl-3-oxosuccinate (R01652). Non-enzymatic.

Reaction sequence 3 (genes listed for only part of it):
Step 1: Pyruvate => (R)-2-Methylmalate. Reaction R07399. No gene is listed for this step.
Step 2: (R)-2-Methylmalate => 2-Methylmaleate. (R)-2-Methylmalate <=> 2-Methylmaleate + H2O (R03896, EC 4.2.1.35). Catalysed by 3-isopropylmalate/(R)-2-methylmalate dehydratase large subunit: leuC; 3-isopropylmalate/(R)-2-methylmalate dehydratase small subunit: leuD.
Step 3: 2-Methylmaleate => D-erythro-3-Methylmalate. 2-Methylmaleate + H2O <=> D-erythro-3-Methylmalate (R03898, EC 4.2.1.35). Catalysed by 3-isopropylmalate/(R)-2-methylmalate dehydratase large subunit: leuC; 3-isopropylmalate/(R)-2-methylmalate dehydratase small subunit: leuD.
Step 4: D-erythro-3-Methylmalate => 2-Oxobutanoate. 2-Oxobutanoate + CO2 + NADH + H+ <=> D-erythro-3-Methylmalate + NAD+ (R00994, EC 1.1.1.85). Catalysed by 3-isopropylmalate dehydrogenase: leuB.

Further reactions:
  L-Threonine => 2-Oxobutanoate. L-Threonine <=> 2-Oxobutanoate + Ammonia (R00996, EC 4.3.1.19). Catalysed by threonine dehydratase: ilvA (K7G93_001820).
  3-Methyl-2-oxobutanoic acid <=> L-Valine. L-Valine + Pyruvate <=> 3-Methyl-2-oxobutanoic acid + L-Alanine (R01215, EC 2.6.1.66). Catalysed by alanine-synthesizing transaminase: K7G93_000106.
  L-Leucine <=> 4-Methyl-2-oxopentanoate. L-Leucine + 2-Oxoglutarate <=> 4-Methyl-2-oxopentanoate + L-Glutamate (R01090, EC 2.6.1.42). Catalysed by branched-chain amino acid aminotransferase: K7G93_000648.

This pathway is Valine, leucine and isoleucine biosynthesis - Pasteurella canis.
KEGG pathway pcai00290
Class: Metabolism > Amino acid metabolism

Modules complete in this genome:
  Valine/isoleucine biosynthesis, pyruvate => valine / 2-oxobutanoate => isoleucine (M00019)
  Isoleucine biosynthesis, threonine => 2-oxobutanoate => isoleucine (M00570)
  Leucine biosynthesis, 2-oxoisovalerate => 2-oxoisocaproate (M00432)
